Pathway: Citrate cycle (TCA cycle) - Sphingomonas aerolata
KEGG pathway saer00020
Organism: Sphingomonas aerolata (Prokaryotes > Bacteria > Alphaproteobacteria > Sphingomonas)
Genes are placed on KEGG's reference pathway by orthology. The organism may not use every step.
Class: Metabolism > Carbohydrate metabolism

Citrate cycle (TCA cycle, Krebs cycle) (module M00009, complete in this genome):
Step 1: Acetyl-CoA + Oxaloacetate <=> Citrate. Citrate + CoA <=> Acetyl-CoA + H2O + Oxaloacetate (R00351, EC 2.3.3.1). Catalysed by citrate synthase: NEF64_06420.
Step 2: Citrate <=> Isocitrate. Citrate <=> cis-Aconitate + H2O (R01325, EC 4.2.1.3). Catalysed by aconitate hydratase: acnA (NEF64_16065). Then: Isocitrate <=> cis-Aconitate + H2O (R01900, EC 4.2.1.3). Catalysed by aconitate hydratase: acnA. Alternatively: Citrate <=> Isocitrate (R01324, EC 4.2.1.3). Catalysed by aconitate hydratase: acnA.
Step 3: Isocitrate => 2-Oxoglutarate. Isocitrate + NADP+ <=> Oxalosuccinate + NADPH + H+ (R01899, EC 1.1.1.42). Catalysed by isocitrate dehydrogenase: NEF64_12590. Then: Oxalosuccinate <=> 2-Oxoglutarate + CO2 (R00268, EC 1.1.1.42). Catalysed by isocitrate dehydrogenase: NEF64_12590. Alternatively: Isocitrate + NADP+ <=> 2-Oxoglutarate + CO2 + NADPH + H+ (R00267, EC 1.1.1.42). Catalysed by isocitrate dehydrogenase: NEF64_12590.
Step 4: 2-Oxoglutarate + Enzyme N6-(lipoyl)lysine => [Dihydrolipoyllysine-residue succinyltransferase] S-succinyldihydrolipoyllysine. 2-Oxoglutarate + Thiamin diphosphate <=> 3-Carboxy-1-hydroxypropyl-ThPP + CO2 (R00621, EC 1.2.4.2). Catalysed by 2-oxoglutarate dehydrogenase E1 component: NEF64_15640. Then: 3-Carboxy-1-hydroxypropyl-ThPP + Enzyme N6-(lipoyl)lysine <=> [Dihydrolipoyllysine-residue succinyltransferase] S-succinyldihydrolipoyllysine + Thiamin diphosphate (R03316, EC 1.2.4.2). Catalysed by 2-oxoglutarate dehydrogenase E1 component: NEF64_15640. Alternatively: 2-Oxoglutarate + Enzyme N6-(lipoyl)lysine <=> [Dihydrolipoyllysine-residue succinyltransferase] S-succinyldihydrolipoyllysine + CO2 (R01700, EC 1.2.4.2). Catalysed by 2-oxoglutarate dehydrogenase E1 component: NEF64_15640.
Step 5: [Dihydrolipoyllysine-residue succinyltransferase] S-succinyldihydrolipoyllysine <=> Succinyl-CoA + Enzyme N6-(dihydrolipoyl)lysine. Succinyl-CoA + Enzyme N6-(dihydrolipoyl)lysine <=> CoA + [Dihydrolipoyllysine-residue succinyltransferase] S-succinyldihydrolipoyllysine (R02570, EC 2.3.1.61). Catalysed by 2-oxoglutarate dehydrogenase E2 component (dihydrolipoamide succinyltransferase): odhB (NEF64_15635).
Step 6: Enzyme N6-(dihydrolipoyl)lysine <=> Enzyme N6-(lipoyl)lysine. Enzyme N6-(dihydrolipoyl)lysine + NAD+ <=> Enzyme N6-(lipoyl)lysine + NADH + H+ (R07618, EC 1.8.1.4). Catalysed by dihydrolipoyl dehydrogenase: lpdA (NEF64_05365), NEF64_11295, lpdA (NEF64_15630).
Step 7: Succinyl-CoA <=> Succinate. ATP + Succinate + CoA <=> ADP + Orthophosphate + Succinyl-CoA (R00405, EC 6.2.1.5). Catalysed by succinyl-CoA synthetase alpha subunit: sucD (NEF64_15645); succinyl-CoA synthetase beta subunit: sucC (NEF64_01600).
Step 8: Succinate <=> Fumarate. Quinone + Succinate <=> Hydroquinone + Fumarate (R02164, EC 1.3.5.1). Catalysed by succinate dehydrogenase flavoprotein subunit: sdhA (NEF64_15695); succinate dehydrogenase iron-sulfur subunit: NEF64_15670; succinate dehydrogenase cytochrome b subunit: sdhC (NEF64_15705); succinate dehydrogenase membrane anchor subunit: sdhD (NEF64_15700).
Step 9: Fumarate <=> (S)-Malate. (S)-Malate <=> Fumarate + H2O (R01082, EC 4.2.1.2). Catalysed by fumarate hydratase, class I: NEF64_15130; fumarate hydratase, class II: fumC (NEF64_18085).
Step 10: (S)-Malate => Oxaloacetate. (S)-Malate + NAD+ <=> Oxaloacetate + NADH + H+ (R00342, EC 1.1.1.37). Catalysed by malate dehydrogenase: mdh (NEF64_15655), NEF64_18420. Alternatively: (S)-Malate + Quinone <=> Oxaloacetate + Hydroquinone (R00361, EC 1.1.5.4). Catalysed by malate dehydrogenase (quinone): mqo (NEF64_04060).

Pyruvate oxidation, pyruvate => acetyl-CoA (module M00307, complete in this genome):
Step 1: Pyruvate + Thiamin diphosphate => 2-(alpha-Hydroxyethyl)thiamine diphosphate. Pyruvate + Thiamin diphosphate <=> 2-(alpha-Hydroxyethyl)thiamine diphosphate + CO2 (R00014, EC 1.2.4.1). Catalysed by pyruvate dehydrogenase E1 component subunit alpha: pdhA (NEF64_11970); pyruvate dehydrogenase E1 component subunit beta: NEF64_11965.
Step 2: 2-(alpha-Hydroxyethyl)thiamine diphosphate + Enzyme N6-(lipoyl)lysine <=> [Dihydrolipoyllysine-residue acetyltransferase] S-acetyldihydrolipoyllysine + Thiamin diphosphate (R03270, EC 1.2.4.1). Catalysed by pyruvate dehydrogenase E1 component subunit alpha: pdhA; pyruvate dehydrogenase E1 component subunit beta: NEF64_11965.
Step 3: [Dihydrolipoyllysine-residue acetyltransferase] S-acetyldihydrolipoyllysine <=> Acetyl-CoA + Enzyme N6-(dihydrolipoyl)lysine. Acetyl-CoA + Enzyme N6-(dihydrolipoyl)lysine <=> CoA + [Dihydrolipoyllysine-residue acetyltransferase] S-acetyldihydrolipoyllysine (R02569, EC 2.3.1.12). Catalysed by pyruvate dehydrogenase E2 component (dihydrolipoyllysine-residue acetyltransferase): NEF64_05350.
  Alternative to steps 1-3: Pyruvate => Acetyl-CoA. Pyruvate + CoA + NAD+ <=> Acetyl-CoA + CO2 + NADH + H+ (R00209, EC 1.2.1.104). Catalysed by pyruvate dehydrogenase E1 component subunit alpha: pdhA; pyruvate dehydrogenase E1 component subunit beta: NEF64_11965; dihydrolipoyl dehydrogenase: lpdA, NEF64_11295; pyruvate dehydrogenase E2 component (dihydrolipoyllysine-residue acetyltransferase): NEF64_05350.
Step 4: Enzyme N6-(dihydrolipoyl)lysine <=> Enzyme N6-(lipoyl)lysine. Reaction R07618 (lpdA, NEF64_11295), as in step 6 of module M00009.

Further reactions:
  Oxaloacetate => Phosphoenolpyruvate. ATP + Oxaloacetate <=> ADP + Phosphoenolpyruvate + CO2 (R00341, EC 4.1.1.49). Catalysed by phosphoenolpyruvate carboxykinase (ATP): NEF64_10100.

Modules complete in this genome:
  Citrate cycle, first carbon oxidation, oxaloacetate => 2-oxoglutarate (M00010)
  Citrate cycle, second carbon oxidation, 2-oxoglutarate => oxaloacetate (M00011)
  Gluconeogenesis, oxaloacetate => fructose-6P (M00003)
  Citrate cycle (TCA cycle, Krebs cycle) (M00009)
  Pyruvate oxidation, pyruvate => acetyl-CoA (M00307)
